Receptor: NECTIN1
Organism: Gallus gallus

Ligands in cell-cell communication lists:
- CADM3: listed by ConnectomeDB2025; inferred from the human pair; PMID 15741237
- LOC101750739: listed by ConnectomeDB2025; inferred from the human pair; PMID 11544254, 12011057
- NECTIN1: listed by ConnectomeDB2025; inferred from the human pair; PMID 12011057
- NECTIN3: listed by ConnectomeDB2025; inferred from the human pair; PMID 11544254, 12011057